Protein lipoylation via endogenous pathway in Porphyromonas somerae

Class: Protein modification. Proteins placed by automatic annotation (unreviewed entries).

Sub-pathway: protein N(6)-(lipoyl)lysine from octanoyl-[acyl-carrier-protein]
Step 1 of 2: lipoyl(octanoyl) transferase (EC 2.3.1.181). Genes: lipB (HMPREF3185_00134, A0A134BEX3)
  octanoyl-[ACP] + L-lysyl-[protein] = N(6)-octanoyl-L-lysyl-[protein] + holo-[ACP] + H(+) [RHEA:17665]
Step 2 of 2: lipoyl synthase (EC 2.8.1.8). Genes: lipA (HMPREF3185_00363, A0A134BD61)
  [[Fe-S] cluster scaffold protein carrying a second [4Fe-4S](2+) cluster] + N(6)-octanoyl-L-lysyl-[protein] + 2 oxidized [2Fe-2S]-[ferredoxin] + 2 S-adenosyl-L-methionine + 4 H(+) = [[Fe-S] cluster scaffold protein] + N(6)-[(R)-dihydrolipoyl]-L-lysyl-[protein] + 4 Fe(3+) + 2 hydrogen sulfide + 2 5'-deoxyadenosine + 2 L-methionine + 2 reduced [2Fe-2S]-[ferredoxin] [RHEA:16585]
